A KEGG organism pathway
Organism: Mycobacterium avium 104 (Prokaryotes > Bacteria > Actinomycetota > Mycobacterium)
Genes are placed on KEGG's reference pathway by orthology. The organism may not use every step.

[Genes]
MAV_2202: epoxide hydrolase [K21159]

Name of this pathway: Biosynthesis of enediyne antibiotics - Mycobacterium avium 104
KEGG pathway mav01059
Class: Metabolism > Metabolism of terpenoids and polyketides
